Organism: Eragrostis curvula
Source: MapMan bin assignment (PLAZA 5.0)

Genes assigned to this bin (1):
- EJB05_31094

MapMan bin: External stimuli response > light > UV-A/blue light > PLP-mediated photoperception > photoreceptor (PLP)
Identifier: 26.1.2.4.1
Parent bin: External stimuli response > light > UV-A/blue light > PLP-mediated photoperception
